2740518.4 (emmamglass/ProbioticsAndWomensHealth): Valine, leucine and isoleucine biosynthesis
Organism: Pseudomonas faucium
18 reactions and 20 genes.
The model file names no subsystems; reactions are grouped by the subsystem or pathway that their identifiers have in BiGG, VMH, KEGG or MetaCyc, so a group may be only a fragment of its pathway.
Identifiers like pmos:O165_015140 are KEGG genes, often of other species, which seem to stand in for this genome's matching genes.

reaction | equation | compartment | EC | gene rule | PMID
rxn32196_c: (R)-2-Methylmalate Hydro-Lyase | D-Citramalate ⇌ H2O + Citraconate | cytosol | 4.2.1.35 | pmos:O165_015140 or ppg:PputGB1_1517 | -
rxn33387_c: 2-methylmaleate hydratase | Citraconate + H2O ⇌ D-erythro-3-Methylmalate | cytosol | - | pmos:O165_015140 or ppg:PputGB1_1517 | -
rxn32091_c: (2R,3S)-3-methylmalate:NAD+ oxidoreductase | NAD + D-erythro-3-Methylmalate → NADH + CO2 + 2-Oxobutyrate | cytosol | 1.1.1.85 | pen:PSEEN1652 | -
rxn27667_c: Acetolactate Synthase | Pyruvate + H+ + 2-Oxobutyrate ⇌ CO2 + 2-Aceto-2-hydroxybutanoate | cytosol | 2.2.1.6 | ppuh:B479_22735 or ppw:PputW619_1035 or ppu:PP_4679 or bcm:Bcenmc03_6968 or psv:PVLB_26092 or ppg:PputGB1_2127 or psec:CCOS191_1485 or ppw:PputW619_1174 or rub:GBA63_11955 | -
rxn32798_c: (S)-2-Aceto-2-hydroxybutanoate:NADP+ oxidoreductase (isomerizing) | 2-Aceto-2-hydroxybutanoate ⇌ (R)-3-Hydroxy-3-methyl-2-oxopentanoate | cytosol | 1.1.1.86, 5.4.99.3 | ppu:PP_4678 | -
rxn31982_c: (R)-2,3-Dihydroxy-3-methylpentanoate:NADP+ oxidoreductase | 2,3-Dihydroxy-3-methylvalerate + NADP ⇌ NADPH + H+ + (R)-3-Hydroxy-3-methyl-2-oxopentanoate | cytosol | 1.1.1.86 | ppu:PP_4678 | -
rxn33015_c: Isopropylmalate Isomerase | 3-Isopropylmalate ⇌ H2O + 2-Isopropylmaleate | cytosol | 4.2.1.33 | pmos:O165_015140 or ppg:PputGB1_1517 | -
rxn27543_c: Isopropylmalate Isomerase | 2-Isopropylmalate ⇌ 2-Isopropylmaleate + H2O | cytosol | 4.2.1.33 | pmos:O165_015140 or ppg:PputGB1_1517 | -
rxn01573_c: L-Isoleucine:NAD+ oxidoreductase(deaminating) | L-Isoleucine + H2O + NAD ⇌ 3MOP + NADH + NH3 + H+ | cytosol | 1.4.1.9 | psv:PVLB_04055 | -
rxn30334_c: (S)-2-acetolactate pyruvate-lyase (carboxylating) | 2 Pyruvate + H+ → CO2 + (2S)-2-hydroxy-2-methyl-3-oxobutanoate | cytosol | 2.2.1.6, 4.1.3.18 | ppuh:B479_22735 or ppw:PputW619_1035 or ppu:PP_4679 or bcm:Bcenmc03_6968 or psv:PVLB_26092 or ppg:PputGB1_2127 or psec:CCOS191_1485 or ppw:PputW619_1174 or rub:GBA63_11955 | -
rxn35351_c: (R)-2,3-Dihydroxy-3-methylbutanoate:NADP+ oxidoreductase (isomerizing) | NADPH + H+ + (2S)-2-hydroxy-2-methyl-3-oxobutanoate ⇌ (2R)-2,3-dihydroxy-3-methylbutanoate + NADP | cytosol | 1.1.1.86 | ppu:PP_4678 | -
rxn35527_c: (R)-2,3-Dihydroxy-3-methylbutanoate hydro-lyase | (2R)-2,3-dihydroxy-3-methylbutanoate → H2O + 3-Methyl-2-oxobutanoate | cytosol | 4.2.1.9 | ppw:PputW619_0336 | -
rxn30151_c: 2-Isopropylmalate Synthase | H2O + Acetyl-CoA + 3-Methyl-2-oxobutanoate → CoA + H+ + 2-Isopropylmalate | cytosol | 2.3.3.13, 4.1.3.12 | tuz:TUZN_1294 or rgn:RGna_03835 or ppw:PputW619_4199 | -
rxn29946_c: Valine--Pyruvate Aminotransferase | Pyruvate + L-Valine ⇌ L-Alanine + 3-Methyl-2-oxobutanoate | cytosol | 2.6.1.66 | lhk:LHK_02491 or ppw:PputW619_1481 | -
rxn32500_c: (S)-2-Acetolactate methylmutase | (2S)-2-hydroxy-2-methyl-3-oxobutanoate ⇌ 2-Oxo-3-hydroxyisovalerate | cytosol | 1.1.1.86, 5.4.99.3 | ppu:PP_4678 | -
rxn31783_c: (R)-2,3-Dihydroxy-3-methylbutanoate:NADP+ oxidoreductase | NADP + 2,3-Dihydroxy-isovalerate ⇌ NADPH + H+ + 2-Oxo-3-hydroxyisovalerate | cytosol | 1.1.1.86 | ppu:PP_4678 | -
rxn37956_c: (2R,3S)-3-isopropylmalate:NAD+ oxidoreductase | NAD + 3-Isopropylmalate ⇌ 2-isopropyl-3-oxosuccinate + NADH + H+ | cytosol | 1.1.1.85 | pen:PSEEN1652 | -
rxn27818_c: Dihydroxy-Acid Dehydratase | 2,3-Dihydroxy-3-methylvalerate → H2O + 3MOP | cytosol | 4.2.1.9 | ppw:PputW619_0336 | -

Genes: pmos:O165_015140, ppg:PputGB1_1517, psv:PVLB_04055, ppuh:B479_22735, ppw:PputW619_1035, ppu:PP_4679, bcm:Bcenmc03_6968, psv:PVLB_26092, ppg:PputGB1_2127, psec:CCOS191_1485, ppw:PputW619_1174, rub:GBA63_11955, pen:PSEEN1652, tuz:TUZN_1294, rgn:RGna_03835, ppw:PputW619_4199, ppu:PP_4678, lhk:LHK_02491, ppw:PputW619_1481, ppw:PputW619_0336